IMP biosynthesis via de novo pathway in Cudoniella acicularis

Class: Purine metabolism. Proteins placed by automatic annotation (unreviewed entries).

Sub-pathway: 5-amino-1-(5-phospho-D-ribosyl)imidazole from N(2)-formyl-N(1)-(5-phospho-D-ribosyl)glycinamide
Step 1 of 2: phosphoribosylformylglycinamidine synthase (EC 6.3.5.3). Genes: G7Y89_g12588 (A0A8H4RAX7)
  N(2)-formyl-N(1)-(5-phospho-beta-D-ribosyl)glycinamide + L-glutamine + ATP + H2O = 2-formamido-N(1)-(5-O-phospho-beta-D-ribosyl)acetamidine + L-glutamate + ADP + phosphate + H(+) [RHEA:17129]
Step 2 of 2: phosphoribosylformylglycinamidine cyclo-ligase (EC 6.3.3.1); phosphoribosylamine--glycine ligase (EC 6.3.4.13). Genes: G7Y89_g14913 (A0A8H4VS68)
  2-formamido-N(1)-(5-O-phospho-beta-D-ribosyl)acetamidine + ATP = 5-amino-1-(5-phospho-beta-D-ribosyl)imidazole + ADP + phosphate + H(+) [RHEA:23032]
  5-phospho-beta-D-ribosylamine + glycine + ATP = N(1)-(5-phospho-beta-D-ribosyl)glycinamide + ADP + phosphate + H(+) [RHEA:17453]

Sub-pathway: 5-amino-1-(5-phospho-D-ribosyl)imidazole-4-carboxylate from 5-amino-1-(5-phospho-D-ribosyl)imidazole (carboxylase route)
Step 1 of 1: phosphoribosylaminoimidazole carboxylase (EC 4.1.1.21). Genes: G7Y89_g6619 (A0A8H4RLL5)
  5-amino-1-(5-phospho-D-ribosyl)imidazole-4-carboxylate + H(+) = 5-amino-1-(5-phospho-beta-D-ribosyl)imidazole + CO2 [RHEA:10792]

Sub-pathway: IMP from 5-formamido-1-(5-phospho-D-ribosyl)imidazole-4-carboxamide
Step 1 of 1: IMP cyclohydrolase (EC 3.5.4.10); phosphoribosylaminoimidazolecarboxamide formyltransferase (EC 2.1.2.3). Genes: G7Y89_g4382 (A0A8H4W7I2)
  IMP + H2O = 5-formamido-1-(5-phospho-D-ribosyl)imidazole-4-carboxamide [RHEA:18445]
  (6R)-10-formyltetrahydrofolate + 5-amino-1-(5-phospho-beta-D-ribosyl)imidazole-4-carboxamide = 5-formamido-1-(5-phospho-D-ribosyl)imidazole-4-carboxamide + (6S)-5,6,7,8-tetrahydrofolate [RHEA:22192]

Sub-pathway: N(1)-(5-phospho-D-ribosyl)glycinamide from 5-phospho-alpha-D-ribose 1-diphosphate
Step 1 of 2: amidophosphoribosyltransferase (EC 2.4.2.14). Genes: G7Y89_g5182 (A0A8H4W5Y7)
  5-phospho-beta-D-ribosylamine + L-glutamate + diphosphate = 5-phospho-alpha-D-ribose 1-diphosphate + L-glutamine + H2O [RHEA:14905]

Not placed at a step:
Other members. Genes: G7Y89_g2979 (A0A8H4RV95), G7Y89_g7201 (A0A8H4W4S8)
